Peptidoglycan biosynthesis in Xenorhabdus poinarii G6

Class: Cell wall biogenesis. Proteins placed by automatic annotation (unreviewed entries).

Member: D-alanine--D-alanine ligase (EC 6.3.2.4). Genes: ddl (XPG1_0682, A0A068QZ80)
  2 D-alanine + ATP = D-alanyl-D-alanine + ADP + phosphate + H(+) [RHEA:11224]
Member: UDP-N-acetylmuramate dehydrogenase (EC 1.3.1.98). Genes: murB (XPG1_3553, A0A068RAE9)
  UDP-N-acetyl-alpha-D-muramate + NADP(+) = UDP-N-acetyl-3-O-(1-carboxyvinyl)-alpha-D-glucosamine + NADPH + H(+) [RHEA:12248]
Member: glutamate racemase (EC 5.1.1.3). Genes: murI (XPG1_3561, A0A068R7K2)
  L-glutamate = D-glutamate [RHEA:12813]
Member: UDP-N-acetylmuramoyl-L-alanine--D-glutamate ligase (EC 6.3.2.9). Genes: murD (XPG1_0678, A0A068QZH2)
  UDP-N-acetyl-alpha-D-muramoyl-L-alanine + D-glutamate + ATP = UDP-N-acetyl-alpha-D-muramoyl-L-alanyl-D-glutamate + ADP + phosphate + H(+) [RHEA:16429]
Member: UDP-N-acetylglucosamine 1-carboxyvinyltransferase (EC 2.5.1.7). Genes: murA (XPG1_3295, A0A068R7M3)
  phosphoenolpyruvate + UDP-N-acetyl-alpha-D-glucosamine = UDP-N-acetyl-3-O-(1-carboxyvinyl)-alpha-D-glucosamine + phosphate [RHEA:18681]
Member: UDP-N-acetylmuramate--L-alanine ligase (EC 6.3.2.8). Genes: murC (XPG1_0681, A0A068R0B3)
  UDP-N-acetyl-alpha-D-muramate + L-alanine + ATP = UDP-N-acetyl-alpha-D-muramoyl-L-alanine + ADP + phosphate + H(+) [RHEA:23372]
Member: UDP-N-acetylmuramoyl-L-alanyl-D-glutamate--2,6-diaminopimelate ligase (EC 6.3.2.13). Genes: murE (XPG1_0675, A0A068R2J2)
  UDP-N-acetyl-alpha-D-muramoyl-L-alanyl-D-glutamate + meso-2,6-diaminopimelate + ATP = UDP-N-acetyl-alpha-D-muramoyl-L-alanyl-gamma-D-glutamyl-meso-2,6-diaminopimelate + ADP + phosphate + H(+) [RHEA:23676]
Member: peptidoglycan glycosyltransferase (EC 2.4.99.28). Genes: mrcA (XPG1_0054, A0A068QY45), mrcB (XPG1_0612, A0A068QZ33), ftsW (XPG1_0679, A0A068QZX4), pbpC (XPG1_1100, A0A068R3U4), mrdB (XPG1_2428, A0A068R4W4), mtgA (XPG1_3281, A0A068R6L4)
  [GlcNAc-(1->4)-Mur2Ac(oyl-L-Ala-gamma-D-Glu-L-Lys-D-Ala-D-Ala)](n)-di-trans,octa-cis-undecaprenyl diphosphate + beta-D-GlcNAc-(1->4)-Mur2Ac(oyl-L-Ala-gamma-D-Glu-L-Lys-D-Ala-D-Ala)-di-trans,octa-cis-undecaprenyl diphosphate = [GlcNAc-(1->4)-Mur2Ac(oyl-L-Ala-gamma-D-Glu-L-Lys-D-Ala-D-Ala)](n+1)-di-trans,octa-cis-undecaprenyl diphosphate + di-trans,octa-cis-undecaprenyl diphosphate + H(+) [RHEA:23708]
Member: UDP-N-acetylmuramoyl-tripeptide--D-alanyl-D-alanine ligase (EC 6.3.2.10). Genes: murF (XPG1_0676, A0A068R0A9)
  D-alanyl-D-alanine + UDP-N-acetyl-alpha-D-muramoyl-L-alanyl-gamma-D-glutamyl-meso-2,6-diaminopimelate + ATP = UDP-N-acetyl-alpha-D-muramoyl-L-alanyl-gamma-D-glutamyl-meso-2,6-diaminopimeloyl-D-alanyl-D-alanine + ADP + phosphate + H(+) [RHEA:28374]
Member: phospho-N-acetylmuramoyl-pentapeptide-transferase (EC 2.7.8.13). Genes: mraY (XPG1_0677, A0A068QZ77)
  UDP-N-acetyl-alpha-D-muramoyl-L-alanyl-gamma-D-glutamyl-meso-2,6-diaminopimeloyl-D-alanyl-D-alanine + di-trans,octa-cis-undecaprenyl phosphate = di-trans,octa-cis-undecaprenyl diphospho-N-acetyl-alpha-D-muramoyl-L-alanyl-D-glutamyl-meso-2,6-diaminopimeloyl-D-alanyl-D-alanine + UMP [RHEA:28386]
Member: undecaprenyldiphospho-muramoylpentapeptide beta-N-acetylglucosaminyltransferase (EC 2.4.1.227). Genes: murG (XPG1_0680, A0A068R2J5)
  di-trans,octa-cis-undecaprenyl diphospho-N-acetyl-alpha-D-muramoyl-L-alanyl-D-glutamyl-meso-2,6-diaminopimeloyl-D-alanyl-D-alanine + UDP-N-acetyl-alpha-D-glucosamine = di-trans,octa-cis-undecaprenyl diphospho-[N-acetyl-alpha-D-glucosaminyl-(1->4)]-N-acetyl-alpha-D-muramoyl-L-alanyl-D-glutamyl-meso-2,6-diaminopimeloyl-D-alanyl-D-alanine + UDP + H(+) [RHEA:31227]
Other members. Genes: ftsI (XPG1_0674, A0A068QZX2), mviN (XPG1_1822, A0A068R2G2), ycfS (XPG1_1571, A0A068R2Y2), ycbB (XPG1_2187, A0A068R3J9), mrdA (XPG1_2427, A0A068R4F3), dacC (XPG1_2246, A0A068R4Q9), dacA (XPG1_2430, A0A068R588), yafK (XPG1_2519, A0A068R5I1)
